# Mismatch repair - Allosphingosinicella flava
KEGG pathway sflv03430
Organism: Allosphingosinicella flava (Prokaryotes > Bacteria > Alphaproteobacteria > Allosphingosinicella)
Derived from the reference map by orthology, which does not show that the pathway is active here.
Class: Genetic Information Processing > Replication and repair

[Genes]
- mutS (IC614_10080): DNA mismatch repair protein MutS [K03555]
- mutL (IC614_02190): DNA mismatch repair endonuclease MutL [K03572]
- IC614_02340: UvrD-helicase domain-containing protein [K03657; EC 5.6.2.4]
- IC614_10310: exodeoxyribonuclease VII large subunit [K03601; EC 3.1.11.6]
- IC614_05640: exodeoxyribonuclease VII small subunit [K03602; EC 3.1.11.6]
- recJ (IC614_11515): single-stranded-DNA-specific exonuclease RecJ [K07462; EC 3.1.-.-]
- ssb (IC614_02865): single-stranded DNA-binding protein [K03111]
- ssb (IC614_10105): single-stranded DNA-binding protein [K03111]
- dnaE (IC614_04520): DNA polymerase III subunit alpha [K02337; EC 2.7.7.7]
- IC614_09785: DNA polymerase III subunit beta [K02338; EC 2.7.7.7]
- IC614_04400: DNA polymerase III subunit gamma/tau [K02343; EC 2.7.7.7]
- holA (IC614_09330): DNA polymerase III subunit delta [K02340; EC 2.7.7.7]
- IC614_03660: DNA polymerase III subunit delta' [K02341; EC 2.7.7.7]
- dnaQ (IC614_09405): DNA polymerase III subunit epsilon [K02342; EC 2.7.7.7]
- IC614_03415: DNA polymerase III subunit chi [K02339; EC 2.7.7.7]
- ligA (IC614_07250): NAD-dependent DNA ligase LigA [K01972; EC 6.5.1.2]
